MapMan bin: Protein modification > phosphorylation > TKL protein kinase superfamily > protein kinase (LRR-IX)
Species: Brassica napus
Database: MapMan bin assignment (PLAZA 5.0)
Identifier: 18.4.1.9
Parent bin: Protein modification > phosphorylation > TKL protein kinase superfamily

Genes assigned to this bin (14):
A01p31290, A02p32370, A06p44020, A06p44140, A07p08630, A07p12390, A07p33150, C01p39890, C02p49960, C06p39410, C07p13470, C07p18320, C07p32370, C07p32550
